FAD biosynthesis in Komagataeibacter europaeus

Class: Cofactor biosynthesis. Proteins placed by automatic annotation (unreviewed entries).

Sub-pathway: FAD from FMN
Step 1 of 1: FAD synthase (EC 2.7.7.2); riboflavin kinase (EC 2.7.1.26). Genes: ribF (KOEU_19310, A0A0M0EGY8)
  FMN + ATP + H(+) = FAD + diphosphate [RHEA:17237]
  riboflavin + ATP = FMN + ADP + H(+) [RHEA:14357]
